Phosphatidylethanolamine biosynthesis in Leptospira sarikeiensis

Class: Phospholipid metabolism. Proteins placed by automatic annotation (unreviewed entries).

Sub-pathway: phosphatidylethanolamine from CDP-diacylglycerol
Step 2 of 2: phosphatidylserine decarboxylase (EC 4.1.1.65). Genes: psd (EHQ64_09425, A0A4R9K877)
  a 1,2-diacyl-sn-glycero-3-phospho-L-serine + H(+) = a 1,2-diacyl-sn-glycero-3-phosphoethanolamine + CO2 [RHEA:20828]
